A KEGG organism pathway
Organism: Candidatus Thiothrix putei (Prokaryotes > Bacteria > other Gammaproteobacteria > Thiothrix)
Projected from a reference pathway through KEGG orthologs, so not all of it need apply to this organism.
Only part of this genome's gene assignments is listed here.

## Genes
  rpoA (QJT81_18510): DNA-directed RNA polymerase subunit alpha [K03040; EC 2.7.7.6]
  rpoB (QJT81_18670): DNA-directed RNA polymerase subunit beta [K03043; EC 2.7.7.6]
  rpoC (QJT81_18665): DNA-directed RNA polymerase subunit beta' [K03046; EC 2.7.7.6]
  rpoZ (QJT81_00260): DNA-directed RNA polymerase subunit omega [K03060; EC 2.7.7.6]

Name of this pathway: RNA polymerase - Candidatus Thiothrix putei
KEGG pathway tput03020
Class: Genetic Information Processing > Transcription
